Organism: Desulfoluna butyratoxydans. Proteins placed by automatic annotation (unreviewed entries).

Other members. Genes: MSL71_47050 (A0A4U8YZ97)

Pathway: phosphatidylglycerol biosynthesis (phospholipid metabolism) in Desulfoluna butyratoxydans.
